Riboflavin biosynthesis in Caballeronia arvi

Class: Cofactor biosynthesis. Proteins placed by automatic annotation (unreviewed entries).

Sub-pathway: 2-hydroxy-3-oxobutyl phosphate from D-ribulose 5-phosphate
Step 1 of 1: 3,4-dihydroxy-2-butanone-4-phosphate synthase (EC 4.1.99.12). Genes: ribB (AWB74_00830, A0A158FPS9), ribB (AWB74_03453, A0A158J632)
  D-ribulose 5-phosphate = (2S)-2-hydroxy-3-oxobutyl phosphate + formate + H(+) [RHEA:18457]

Sub-pathway: 5-amino-6-(D-ribitylamino)uracil from GTP
Step 1 of 4: GTP cyclohydrolase II (EC 3.5.4.25). Genes: ribA (AWB74_06148, A0A158KLS6)
  GTP + 4 H2O = 2,5-diamino-6-hydroxy-4-(5-phosphoribosylamino)-pyrimidine + formate + 2 phosphate + 3 H(+) [RHEA:23704]
Step 2 of 4: diaminohydroxyphosphoribosylaminopyrimidine deaminase (EC 3.5.4.26); 5-amino-6-(5-phosphoribosylamino)uracil reductase (EC 1.1.1.193). Genes: AWB74_00834 (A0A158FQN9)
  2,5-diamino-6-hydroxy-4-(5-phosphoribosylamino)-pyrimidine + H2O + H(+) = 5-amino-6-(5-phospho-D-ribosylamino)uracil + NH4(+) [RHEA:21868]
  5-amino-6-(5-phospho-D-ribitylamino)uracil + NADP(+) = 5-amino-6-(5-phospho-D-ribosylamino)uracil + NADPH + H(+) [RHEA:17845]

Sub-pathway: riboflavin from 2-hydroxy-3-oxobutyl phosphate and 5-amino-6-(D-ribitylamino)uracil
Step 1 of 2: 6,7-dimethyl-8-ribityllumazine synthase (EC 2.5.1.78). Genes: ribH (AWB74_00829, A0A158FP27), ribH (AWB74_06534, A0A158KQF0)
  (2S)-2-hydroxy-3-oxobutyl phosphate + 5-amino-6-(D-ribitylamino)uracil = 6,7-dimethyl-8-(1-D-ribityl)lumazine + phosphate + 2 H2O + H(+) [RHEA:26152]
